Organism: Anabas testudineus. Proteins placed by automatic annotation (unreviewed entries).

Sub-pathway: L-kynurenine from L-tryptophan
Step 1 of 2: tryptophan 2,3-dioxygenase (EC 1.13.11.11). Genes: TDO2 (A0A3Q1HED3)
  L-tryptophan + O2 = N-formyl-L-kynurenine [RHEA:24536]

Pathway: L-tryptophan degradation via kynurenine pathway (amino-acid degradation) in Anabas testudineus.
